MapMan bin: Carbohydrate metabolism > sorbitol metabolism
Species: Erigeron canadensis
Database: MapMan bin assignment (PLAZA 5.0)
Identifier: 3.5
Parent bin: Carbohydrate metabolism
Child terms with annotated genes: Carbohydrate metabolism > sorbitol metabolism > aldose 6-phosphate reductase (1); Carbohydrate metabolism > sorbitol metabolism > sorbitol dehydrogenase (2)

Carbohydrate metabolism > sorbitol metabolism > aldose 6-phosphate reductase (1):
ECA233G0008

Carbohydrate metabolism > sorbitol metabolism > sorbitol dehydrogenase (2):
- ECA238G1579
- ECA238G2593
